Organism: Rhinocladiella mackenziei CBS 650.93. Proteins placed by automatic annotation (unreviewed entries).

Member. Genes: Z518_03666 (A0A0D2IIW6)
  ATP + H2O = ADP + phosphate + H(+) [RHEA:13065]
Other members. Genes: MEF1 (Z518_10625, A0A0D2IUV0)

Pathway: polypeptide chain elongation (protein biosynthesis) in Rhinocladiella mackenziei CBS 650.93.
